Organism: Paracoccus zhejiangensis. Proteins placed by automatic annotation (unreviewed entries).

Member: lipid IVA 3-deoxy-D-manno-octulosonic acid transferase (EC 2.4.99.12). Genes: CX676_15515 (A0A2H5F1H8), CX676_17085 (A0A2H5F299)
  lipid IVA (E. coli) + CMP-3-deoxy-beta-D-manno-octulosonate = alpha-Kdo-(2->6)-lipid IVA (E. coli) + CMP + H(+) [RHEA:28066]

Pathway: LPS core biosynthesis (bacterial outer membrane biogenesis) in Paracoccus zhejiangensis.
